Pathway: Base excision repair - Erigeron canadensis (horseweed)
KEGG pathway ecad03410
Organism: Erigeron canadensis (horseweed) (Eukaryotes > Plants > Eudicots > Daisy family)
The steps and any description are KEGG's general ones. This genome's genes are matched to them by orthology.
Class: Genetic Information Processing > Replication and repair

Genes
  122578802: N-glycosylase/DNA lyase OGG1 [K03660; EC 3.2.2.-, 4.2.99.18]
  122589307: putative DNA glycosylase At3g47830 [K10773; EC 3.2.2.-, 4.2.99.18]
  122590466: endonuclease III homolog 1, chloroplastic-like isoform X1 [K10773; EC 3.2.2.-, 4.2.99.18]
  122590467: endonuclease III homolog 1, chloroplastic-like isoform X1 [K10773; EC 3.2.2.-, 4.2.99.18]
  122585878: uracil-DNA glycosylase, mitochondrial [K03648; EC 3.2.2.27]
  122593536: adenine DNA glycosylase [K03575; EC 3.2.2.31]
  122580968: DNA-3-methyladenine glycosylase [K03652; EC 3.2.2.21]
  122595637: methyl-CpG-binding domain protein 4-like isoform X1 [K10801; EC 3.2.2.-]
  122596326: uncharacterized protein LOC122596326 isoform X1 [K10801; EC 3.2.2.-]
  122599175: polynucleotide 3'-phosphatase ZDP-like isoform X1 [K08073; EC 3.1.3.32, 2.7.1.78]
  122601554: polynucleotide 3'-phosphatase ZDP-like [K08073; EC 3.1.3.32, 2.7.1.78]
  122581948: tyrosyl-DNA phosphodiesterase 1 [K10862; EC 3.1.4.-]
  122590595: DNA polymerase lambda isoform X1 [K03512; EC 2.7.7.7, 4.2.99.-]
  122607824: poly [ADP-ribose] polymerase 1 [K24070; EC 2.4.2.30]
  122582564: poly [ADP-ribose] polymerase 2 [K28005; EC 2.4.2.30]
  122585945: protein ADP-ribosyltransferase PARP3 [K10798; EC 2.4.2.-]
  122581673: poly(ADP-ribose) glycohydrolase 1-like isoform X1 [K07759; EC 3.2.1.143]
  122594469: transcription factor bHLH140 isoform X1 [K10863; EC 3.6.1.70, 3.6.1.71, 3.6.1.72]
  122588818: DNA-repair protein XRCC1 [K10803]
  122586015: DNA polymerase delta catalytic subunit [K02327; EC 2.7.7.7]
  122583838: DNA polymerase delta small subunit [K02328]
  122591096: DNA polymerase delta subunit 3 [K03504]
  122589421: DNA polymerase delta subunit 4 [K03505]
  122585603: DNA polymerase epsilon catalytic subunit A-like [K02324; EC 2.7.7.7]
  122605819: DNA polymerase epsilon subunit [K02325; EC 2.7.7.7]
  122605544: DNA polymerase epsilon subunit 3-like [K02326; EC 2.7.7.7]
  122581942: proliferating cell nuclear antigen [K04802]
  122585139: proliferating cell nuclear antigen-like [K04802]
  122594867: replication factor [K10754]
